A pathway in Canis familiaris.

Interactions (the order is not curated; it follows the arrows of the diagram):
1. Cancer-associated stromal fibroblasts (CAFs) -> MFAP5
2. MFAP5 -> ITGB3:ITGAV complex
3. Ca²⁺ -> Ca²⁺ [ovarian cancer cell] (with Calcium selective/non-selective cation channel)
4. PRKCQ [ovarian cancer cell] + DAG [ovarian cancer cell] modifies PRKCQ {P at Thr538} [ovarian cancer cell] (catalysed by PTK2 {P at Tyr861} [ovarian cancer cell])
5. PTK2 [ovarian cancer cell] modifies PTK2 {P at Tyr861} [ovarian cancer cell] (catalysed by ITGB3:ITGAV complex)
6. PLCG1 [ovarian cancer cell] modifies PLCG1 {P at Tyr783} [ovarian cancer cell] (catalysed by PRKCQ {P at Thr538} [ovarian cancer cell])
7. PIP2 [ovarian cancer cell] -> IP3 [ovarian cancer cell] + DAG [ovarian cancer cell] (promoted by PLCG1 {P at Tyr783} [ovarian cancer cell])
8. IP3 [ovarian cancer cell] -> ITPR3 [endoplasmic reticulum]
9. Ca²⁺ [endoplasmic reticulum] -> Ca²⁺ [ovarian cancer cell] (catalysed by RYR3 [endoplasmic reticulum])
10. Ca²⁺ [endoplasmic reticulum] -> Ca²⁺ [ovarian cancer cell] (catalysed by ITPR3 [endoplasmic reticulum])
11. (MAPK1, ERK1) + Ca²⁺ modifies (MAPK1, ERK1 {P at Tyr204, P at Thr202})
12. CREB1 [ovarian cancer cell] modifies CREB1 {P} [ovarian cancer cell] (catalysed by (MAPK1, ERK1 {P at Tyr204, P at Thr202}))
13. CREB1 {P} [ovarian cancer cell] -> CREB1 {P} [nucleus]
14. Cofactor (CREB1 {P}) drives transcription or translation of JUN [nucleus]
15. JUN [nucleus] -> Cofactor (JUN {P}) (dashed line)
16. Cofactor (JUN {P}) drives transcription or translation of TNNC1 [nucleus]
17. TNNC1 [nucleus] -> TNNC1 [ovarian cancer cell]
18. TNNC1 [ovarian cancer cell] -> TNNC1
19. TNNC1 -> Increase cell motility [ovarian cancer cell] (dashed line)
20. TNNC1 -> Increase traction force [ovarian cancer cell] (dashed line)

Genes and proteins (13): TNNC1, CREB1, MFAP5, ITGB3, RYR3, PLCG1, PTK2, PRKCQ, ITPR3, JUN, ITGAV, MAPK1, ERK1

Metabolites: Ca²⁺, IP3, DAG, PIP2

This is the pathway: MFAP5-mediated ovarian cancer cell motility and invasiveness
Organism: Canis familiaris. WikiPathways WP3301.
This pathway was inferred from Homo sapiens pathway WP3301.gpml (WP3301_r139929) with a 100.0% conversion rate.
Classified as: cancer pathway; ovarian cancer; disease pathway; disease of cellular proliferation

A graphical summary of the molecular signaling events involved in MFAP5-mediated ovarian cancer cell motility and invasiveness. 
Based on figure 6c in Leung et al. Phosphorylation sites were added based on information from PhosphoSitePlus (R), www.phosphosite.org.

Proteins on this pathway have targeted assays available via the CPTAC Assay Portal.

Diagram labels: Extracellular calcium source; Increased cytoplasmic Ca2+ concentration; Ovarian Cancer Cell; Troponin C interacts with F-actin; Transcription of Troponin C; Transcription of Jun; Activated JUN forms transcription complex with cofactor
References:
- Hornbeck PV et al. (2015) PhosphoSitePlus, 2014: mutations, PTMs and recalibrations. Nucleic Acids Res. PMID 25514926
- Leung CS et al. (2014) Calcium-dependent FAK/CREB/TNNC1 signalling mediates the effect of stromal MFAP5 on ovarian cancer metastatic potential. Nat Commun. PMID 25277212